L-lysine degradation via saccharopine pathway in Neogale vison

Class: Amino-acid degradation. Proteins placed by automatic annotation (unreviewed entries).

Sub-pathway: glutaryl-CoA from L-lysine
Step 1 of 6: saccharopine dehydrogenase (NADP(+), L-lysine-forming) (EC 1.5.1.8); saccharopine dehydrogenase (NAD(+), L-glutamate-forming) (EC 1.5.1.9). Genes: AASS (U6CTQ7)
  L-saccharopine + NADP(+) + H2O = L-lysine + 2-oxoglutarate + NADPH + H(+) [RHEA:19373]
  L-saccharopine + NAD(+) + H2O = (S)-2-amino-6-oxohexanoate + L-glutamate + NADH + H(+) [RHEA:24520]
Step 1 of 6: saccharopine dehydrogenase (NAD(+), L-glutamate-forming) (EC 1.5.1.9); saccharopine dehydrogenase (NADP(+), L-lysine-forming) (EC 1.5.1.8). Genes: ENSNVIG00000001583.1 (A0A8C7A2G0)
  L-saccharopine + NAD(+) + H2O = (S)-2-amino-6-oxohexanoate + L-glutamate + NADH + H(+) [RHEA:24520]
  L-saccharopine + NADP(+) + H2O = L-lysine + 2-oxoglutarate + NADPH + H(+) [RHEA:19373]
Step 6 of 6: dihydrolipoyllysine-residue succinyltransferase (EC 2.3.1.61). Genes: DLST (A0A8C7BFY4)
  N(6)-[(R)-dihydrolipoyl]-L-lysyl-[protein] + succinyl-CoA = N(6)-[(R)-S(8)-succinyldihydrolipoyl]-L-lysyl-[protein] + CoA [RHEA:15213]

Not placed at a step:
Other members. Genes: ENSNVIG00000001583.1 (A0A8C7EJ88)
